Gut microbiome atlas model msp_1273: Chloroalkane and chloroalkene degradation
Organism: unclassified Bacteroidales (metagenomic species pangenome msp_1273)
3 reactions.
The model file names no subsystems; reactions are grouped by the subsystem or pathway that their identifiers have in BiGG, VMH, KEGG or MetaCyc, so a group may be only a fragment of its pathway.

reaction | equation | compartment | EC | gene rule | PMID
rxn03552 | H2O + 3-Chloroallyl aldehyde → 3 H+ + trans-3-Chloroacrylic acid | cytosol | 1.2.1.3 | - | -
rxn03598: Chloroacetaldehyde:NAD+ oxidoreductase | H2O + NAD + 2-Chloroethanal → NADH + 2 H+ + Chloroacetic acid | cytosol | 1.2.1.3 | - | -
rxn06890 | H2O + cis-3-Chloroallyl aldehyde → 3 H+ + cis-3-Chloroacrylic acid | cytosol | 1.2.1.3 | - | -